Path2Models BMID000000141074: Linoleic acid metabolism
Organism: Ornithorhynchus anatinus
3 reactions and 22 genes.
The model assigns no subsystems; reactions are grouped by the KEGG pathway of their KEGG reaction, so a group may be only a fragment of its pathway. Arrows are two-way because the pipeline did not curate directions.

reaction | equation | compartment | EC | gene rule | PMID
MNXR17106_i: R07055 | H2O + NADP(+) + 9,10-epoxy-12-cis-octadecenoate ⇌ H(+) + linoleate + dioxygen + NADPH | intracellular | 1.14.14.1 | LOC100082758 or LOC100082218 or LOC100082250 or LOC100087745 or LOC100091970 | -
MNXR60358_i: R07056 | H2O + NADP(+) + (+)-vernolate ⇌ H(+) + linoleate + dioxygen + NADPH | intracellular | 1.14.13.-, 1.14.14.1 | LOC100082758 or LOC100082218 or LOC100082250 or LOC100087745 or LOC100091970 | -
MNXR48787_i: Phosphatidylcholine 2-acylhydrolase | linoleate + 1-acylglycerophosphocholine ⇌ a 1,2-diacyl-sn-glycero-3-phosphocholine + H2O | intracellular | 3.1.1.4 | LOC100073869 or PLA2G3 or PLA2G5 or PLA2G12B or PLB1 or LOC100079251 or LOC100081113 or LOC100083387 or PLA2G2F or LOC100085563 or PLA2G4A or PLA2G4E or LOC100086783 or PLA2G4E or PLA2G4D or 100089014 or PLA2G6 or 100681156 | -

Genes: LOC100082758, LOC100082218, LOC100082250, LOC100087745, LOC100091970, LOC100073869, PLA2G3, PLA2G5, PLA2G12B, PLB1, LOC100079251, LOC100081113, LOC100083387, PLA2G2F, LOC100085563, PLA2G4A, PLA2G4E, LOC100086783, PLA2G4D, 100089014, PLA2G6, 100681156